16S rRNA modification in Saccharomonospora viridis DSM 43017

Genome GCF_000023865.1 (Actinomycetota); 10 of 16 orthologous groups present.

- RsmA, 16S rRNA A1518 and A1519 N6-dimethyltransferase RsmA/KsgA/DIM1 (COG0030; EC 2.1.1.182): SVIR_RS13985 (WP_015787157.1, 269 aa), SVIR_RS15875 (WP_015787527.1, 284 aa)
  adenosine(1518)/adenosine(1519) in 16S rRNA + 4 S-adenosyl-L-methionine = N(6)-dimethyladenosine(1518)/N(6)-dimethyladenosine(1519) in 16S rRNA + 4 S-adenosyl-L-homocysteine + 4 H(+)
- RsmB, 16S rRNA C967 or C1407 C5-methylase, RsmB/RsmF family (COG0144; EC 2.1.1.176): SVIR_RS07640 (WP_015785917.1, 484 aa)
  cytidine(967) in 16S rRNA + S-adenosyl-L-methionine = 5-methylcytidine(967) in 16S rRNA + S-adenosyl-L-homocysteine + H(+)
- RsmD, 16S rRNA G966 N2-methylase RsmD (COG0742; EC 2.1.1.171): SVIR_RS04600 (WP_012796430.1, 189 aa)
  guanosine(966) in 16S rRNA + S-adenosyl-L-methionine = N(2)-methylguanosine(966) in 16S rRNA + S-adenosyl-L-homocysteine + H(+)
- RsmE, 16S rRNA U1498 N3-methylase RsmE (COG1385; EC 2.1.1.193): SVIR_RS06625 (WP_037311515.1, 250 aa)
  uridine(1498) in 16S rRNA + S-adenosyl-L-methionine = N(3)-methyluridine(1498) in 16S rRNA + S-adenosyl-L-homocysteine + H(+)
- RsmG, 16S rRNA G527 N7-methylase RsmG (COG0357; EC 2.1.1.170): SVIR_RS19490 (WP_037310394.1, 230 aa)
  guanosine(527) in 16S rRNA + S-adenosyl-L-methionine = N(7)-methylguanosine(527) in 16S rRNA + S-adenosyl-L-homocysteine
- RmsH, 16S rRNA C1402 N4-methylase RsmH (COG0275; EC 2.1.1.199): SVIR_RS12180 (WP_015786803.1, 327 aa)
  cytidine(1402) in 16S rRNA + S-adenosyl-L-methionine = N(4)-methylcytidine(1402) in 16S rRNA + S-adenosyl-L-homocysteine + H(+)
- RsmI, 16S rRNA C1402 (ribose-2'-O) methylase RsmI (COG0313; EC 2.1.1.198): SVIR_RS15905 (WP_015787533.1, 276 aa)
  cytidine(1402) in 16S rRNA + S-adenosyl-L-methionine = 2'-O-methylcytidine(1402) in 16S rRNA + S-adenosyl-L-homocysteine + H(+)
- RimM, 16S rRNA maturation factor RimM (COG0806): SVIR_RS04760 (WP_012796463.1, 174 aa)
- RsuA, 16S rRNA U516 or 23S rRNA U2605 pseudouridylate synthase RsuA (COG1187; EC 5.4.99.19): SVIR_RS12355 (WP_015786839.1, 247 aa)
  uridine(516) in 16S rRNA = pseudouridine(516) in 16S rRNA
- YbeY, 16S rRNA maturation RNase YbeY (COG0319): SVIR_RS06640 (WP_015785721.1, 183 aa)
Not found in this genome: RsmC (COG2813), IMP4 (COG2136), Nop10 (COG2260), Tsr3 (COG2042), GAR1 (COG3277), RlmE (COG0293)
